Organism: Vasconcelosia minhoensis LEGE 07310. Proteins placed by automatic annotation (unreviewed entries).

Other members. Genes: IQ241_06255 (A0A8J7AM08)

Pathway: UDP-alpha-D-xylose biosynthesis (nucleotide-sugar biosynthesis) in Vasconcelosia minhoensis LEGE 07310.
